AMP biosynthesis via de novo pathway in Streptomonospora nanhaiensis

Class: Purine metabolism. Proteins placed by automatic annotation (unreviewed entries).

Sub-pathway: AMP from IMP
Step 1 of 2: adenylosuccinate synthase (EC 6.3.4.4). Genes: purA (HNR12_003524, A0A853BRR4)
  IMP + L-aspartate + GTP = N(6)-(1,2-dicarboxyethyl)-AMP + GDP + phosphate + 2 H(+) [RHEA:15753]
Step 2 of 2: adenylosuccinate lyase (EC 4.3.2.2). Genes: HNR12_003522 (A0A853BR81)
  (2S)-2-[5-amino-1-(5-phospho-beta-D-ribosyl)imidazole-4-carboxamido]succinate = 5-amino-1-(5-phospho-beta-D-ribosyl)imidazole-4-carboxamide + fumarate [RHEA:23920]
  N(6)-(1,2-dicarboxyethyl)-AMP = fumarate + AMP [RHEA:16853]
